Organism: Oropetium thomaeum
Source: OthomaeumCyc enzyme list, placed on PMN pathways by enzyme name (computationally predicted pathway/genome database)

Reaction steps:
1. coenzyme A + propanoate + ATP => propanoyl-CoA + diphosphate + AMP (EC 6.2.1.17)
   enzyme: propanoate:CoA ligase (AMP-forming), encoded by Oropetium_20150105_00894, Oropetium_20150105_05965
2. propanoyl-CoA + an oxidized electron-transfer flavoprotein + H+ => acryloyl-CoA + a reduced electron-transfer flavoprotein (EC 1.3.8.1)
   no enzyme is linked to this step in the database
3. acryloyl-CoA + H2O <=> 3-hydroxypropanoyl-CoA (EC 4.2.1.116)
   no enzyme is linked to this step in the database
4. 3-hydroxypropanoyl-CoA + H2O => H+ + 3-hydroxypropanoate + coenzyme A (EC 3.1.2.4)
   no enzyme is linked to this step in the database
5. 3-hydroxypropanoate + NAD+ => 3-oxopropanoate + NADH + H+ (EC 1.1.1.59)
   no enzyme is linked to this step in the database
6. 3-oxopropanoate + L-alanine => β-alanine + pyruvate (EC 2.6.1.18)
   no enzyme is linked to this step in the database

Genes (2): Oropetium_20150105_00894, Oropetium_20150105_05965

Pathway name: β-alanine biosynthesis II

Identifier: PWY-3941
Synonyms: β-alanine biosynthesis from proprionate
Pathway class: β Alanine Biosynthesis
Evidence in the reference record: curator inference

Summary (from the reference record of this pathway):
General information: The existence of a biosynthetic pathway from propionate leading to the formation of β-alanine has been shown to exist in bacteria and plants [PMID 13905315]. In several plants, the synthesis of β-alanine from propionate has been shown by radiotracer ([14C]-propionate) experiments [PMID 13905315]. The exact intermediate steps of the biosynthesis are uncertain and almost no enzyme information is available for this pathway at the time of this review.
